Pathway: Citrate cycle (TCA cycle) - Caulobacter vibrioides NA1000
KEGG pathway ccs00020
Organism: Caulobacter vibrioides NA1000 (Prokaryotes > Bacteria > Alphaproteobacteria > Caulobacter)
The steps and any description are KEGG's general ones. This genome's genes are matched to them by orthology.
Class: Metabolism > Carbohydrate metabolism

The citrate cycle (TCA cycle, Krebs cycle) is an important aerobic pathway for the final steps of the oxidation of carbohydrates and fatty acids. The cycle starts with acetyl-CoA, the activated form of acetate, derived from glycolysis and pyruvate oxidation for carbohydrates and from beta oxidation of fatty acids. The two-carbon acetyl group in acetyl-CoA is transferred to the four-carbon compound of oxaloacetate to form the six-carbon compound of citrate. In a series of reactions two carbons in citrate are oxidized to CO2 and the reaction pathway supplies NADH for use in the oxidative phosphorylation and other metabolic processes. The pathway also supplies important precursor metabolites including 2-oxoglutarate. At the end of the cycle the remaining four-carbon part is transformed back to oxaloacetate. According to the genome sequence data, many organisms seem to lack genes for the full cycle, but contain genes for specific segments.

Citrate cycle (TCA cycle, Krebs cycle) (module M00009, complete in this genome)
Step 1: Acetyl-CoA + Oxaloacetate <=> Citrate. Citrate + CoA <=> Acetyl-CoA + H2O + Oxaloacetate (R00351, EC 2.3.3.1). Catalysed by citrate synthase: CCNA_01983, CCNA_03757, CCNA_03758.
Step 2: Citrate <=> Isocitrate. Citrate <=> cis-Aconitate + H2O (R01325, EC 4.2.1.3). Catalysed by aconitate hydratase: acnA (CCNA_03781). Then: Isocitrate <=> cis-Aconitate + H2O (R01900, EC 4.2.1.3). Catalysed by aconitate hydratase: acnA. Alternatively: Citrate <=> Isocitrate (R01324, EC 4.2.1.3). Catalysed by aconitate hydratase: acnA.
Step 3: Isocitrate => 2-Oxoglutarate. Isocitrate + NADP+ <=> Oxalosuccinate + NADPH + H+ (R01899, EC 1.1.1.42). Catalysed by isocitrate dehydrogenase: CCNA_02607. Then: Oxalosuccinate <=> 2-Oxoglutarate + CO2 (R00268, EC 1.1.1.42). Catalysed by isocitrate dehydrogenase: CCNA_02607. Alternatively: Isocitrate + NADP+ <=> 2-Oxoglutarate + CO2 + NADPH + H+ (R00267, EC 1.1.1.42). Catalysed by isocitrate dehydrogenase: CCNA_02607.
Step 4: 2-Oxoglutarate + Enzyme N6-(lipoyl)lysine => [Dihydrolipoyllysine-residue succinyltransferase] S-succinyldihydrolipoyllysine. 2-Oxoglutarate + Thiamin diphosphate <=> 3-Carboxy-1-hydroxypropyl-ThPP + CO2 (R00621, EC 1.2.4.2). Catalysed by 2-oxoglutarate dehydrogenase E1 component: odhA (CCNA_00342). Then: 3-Carboxy-1-hydroxypropyl-ThPP + Enzyme N6-(lipoyl)lysine <=> [Dihydrolipoyllysine-residue succinyltransferase] S-succinyldihydrolipoyllysine + Thiamin diphosphate (R03316, EC 1.2.4.2). Catalysed by 2-oxoglutarate dehydrogenase E1 component: odhA. Alternatively: 2-Oxoglutarate + Enzyme N6-(lipoyl)lysine <=> [Dihydrolipoyllysine-residue succinyltransferase] S-succinyldihydrolipoyllysine + CO2 (R01700, EC 1.2.4.2). Catalysed by 2-oxoglutarate dehydrogenase E1 component: odhA.
Step 5: [Dihydrolipoyllysine-residue succinyltransferase] S-succinyldihydrolipoyllysine <=> Succinyl-CoA + Enzyme N6-(dihydrolipoyl)lysine. Succinyl-CoA + Enzyme N6-(dihydrolipoyl)lysine <=> CoA + [Dihydrolipoyllysine-residue succinyltransferase] S-succinyldihydrolipoyllysine (R02570, EC 2.3.1.61). Catalysed by 2-oxoglutarate dehydrogenase E2 component (dihydrolipoamide succinyltransferase): odhB (CCNA_00343).
Step 6: Enzyme N6-(dihydrolipoyl)lysine <=> Enzyme N6-(lipoyl)lysine. Enzyme N6-(dihydrolipoyl)lysine + NAD+ <=> Enzyme N6-(lipoyl)lysine + NADH + H+ (R07618, EC 1.8.1.4). Catalysed by dihydrolipoyl dehydrogenase: CCNA_00346, CCNA_01805.
Step 7: Succinyl-CoA <=> Succinate. ATP + Succinate + CoA <=> ADP + Orthophosphate + Succinyl-CoA (R00405, EC 6.2.1.5). Catalysed by succinyl-CoA synthetase alpha subunit: sucD (CCNA_00341); succinyl-CoA synthetase beta subunit: CCNA_00340. Alternatively: Succinyl-CoA + Acetate <=> Acetyl-CoA + Succinate (R10343, EC 2.8.3.18). Catalysed by succinyl-CoA:acetate CoA-transferase: CCNA_03840.
Step 8: Succinate <=> Fumarate. Quinone + Succinate <=> Hydroquinone + Fumarate (R02164, EC 1.3.5.1). Catalysed by succinate dehydrogenase flavoprotein subunit: CCNA_03642; succinate dehydrogenase iron-sulfur subunit: CCNA_03641; succinate dehydrogenase cytochrome b subunit: sdhC (CCNA_03644); succinate dehydrogenase membrane anchor subunit: CCNA_03643.
Step 9: Fumarate <=> (S)-Malate. (S)-Malate <=> Fumarate + H2O (R01082, EC 4.2.1.2). Catalysed by fumarate hydratase, class II: CCNA_02194.
Step 10: (S)-Malate <=> Oxaloacetate. (S)-Malate + NAD+ <=> Oxaloacetate + NADH + H+ (R00342, EC 1.1.1.37). Catalysed by malate dehydrogenase: CCNA_03770.

Pyruvate oxidation, pyruvate => acetyl-CoA (module M00307, complete in this genome)
Step 1: Pyruvate + Thiamin diphosphate => 2-(alpha-Hydroxyethyl)thiamine diphosphate. Pyruvate + Thiamin diphosphate <=> 2-(alpha-Hydroxyethyl)thiamine diphosphate + CO2 (R00014, EC 1.2.4.1). Catalysed by pyruvate dehydrogenase E1 component subunit alpha: CCNA_01799; pyruvate dehydrogenase E1 component subunit beta: CCNA_01800; pyruvate dehydrogenase E1 component: CCNA_01263.
Step 2: 2-(alpha-Hydroxyethyl)thiamine diphosphate + Enzyme N6-(lipoyl)lysine <=> [Dihydrolipoyllysine-residue acetyltransferase] S-acetyldihydrolipoyllysine + Thiamin diphosphate (R03270, EC 1.2.4.1). Catalysed by pyruvate dehydrogenase E1 component subunit alpha: CCNA_01799; pyruvate dehydrogenase E1 component subunit beta: CCNA_01800; pyruvate dehydrogenase E1 component: CCNA_01263.
Step 3: [Dihydrolipoyllysine-residue acetyltransferase] S-acetyldihydrolipoyllysine <=> Acetyl-CoA + Enzyme N6-(dihydrolipoyl)lysine. Acetyl-CoA + Enzyme N6-(dihydrolipoyl)lysine <=> CoA + [Dihydrolipoyllysine-residue acetyltransferase] S-acetyldihydrolipoyllysine (R02569, EC 2.3.1.12). Catalysed by pyruvate dehydrogenase E2 component (dihydrolipoyllysine-residue acetyltransferase): CCNA_01803.
- Alternative to steps 1-3: Pyruvate => Acetyl-CoA. Pyruvate + CoA + NAD+ <=> Acetyl-CoA + CO2 + NADH + H+ (R00209, EC 1.2.1.104). Catalysed by pyruvate dehydrogenase E1 component subunit alpha: CCNA_01799; pyruvate dehydrogenase E1 component subunit beta: CCNA_01800; pyruvate dehydrogenase E1 component: CCNA_01263; dihydrolipoyl dehydrogenase: CCNA_00346, CCNA_01805; pyruvate dehydrogenase E2 component (dihydrolipoyllysine-residue acetyltransferase): CCNA_01803.
Step 4: Enzyme N6-(dihydrolipoyl)lysine <=> Enzyme N6-(lipoyl)lysine. Reaction R07618 (CCNA_00346, CCNA_01805), as in step 6 of module M00009.

Compounds on the reference map, across all species
Pyruvate; Acetyl-CoA; 2-Oxoglutarate; Oxaloacetate; Succinate; Thiamin diphosphate; Phosphoenolpyruvate; Succinyl-CoA; Fumarate; (S)-Malate; Citrate; Isocitrate; cis-Aconitate; 2-(alpha-Hydroxyethyl)thiamine diphosphate; Oxalosuccinate; 3-Carboxy-1-hydroxypropyl-ThPP; Enzyme N6-(lipoyl)lysine; Enzyme N6-(dihydrolipoyl)lysine; [Dihydrolipoyllysine-residue succinyltransferase] S-succinyldihydrolipoyllysine; [Dihydrolipoyllysine-residue acetyltransferase] S-acetyldihydrolipoyllysine

Modules complete in this genome
- Citrate cycle, first carbon oxidation, oxaloacetate => 2-oxoglutarate (M00010)
- Citrate cycle, second carbon oxidation, 2-oxoglutarate => oxaloacetate (M00011)
- Citrate cycle (TCA cycle, Krebs cycle) (M00009)
- Pyruvate oxidation, pyruvate => acetyl-CoA (M00307)

Related pathways
- Glycolysis / Gluconeogenesis; Ascorbate and aldarate metabolism; Fatty acid biosynthesis; Fatty acid degradation; Oxidative phosphorylation; Arginine biosynthesis; Alanine, aspartate and glutamate metabolism; Valine, leucine and isoleucine degradation; Tyrosine metabolism; D-Amino acid metabolism; Glyoxylate and dicarboxylate metabolism
